L-proline biosynthesis in Streptomyces violaceoruber

Class: Amino-acid biosynthesis. Proteins placed by automatic annotation (unreviewed entries).

Sub-pathway: L-glutamate 5-semialdehyde from L-glutamate
Step 1 of 2: glutamate 5-kinase (EC 2.7.2.11). Genes: proB (B1H20_09970, A0A1V0U986)
  L-glutamate + ATP = L-glutamyl 5-phosphate + ADP [RHEA:14877]
Step 2 of 2: glutamate-5-semialdehyde dehydrogenase (EC 1.2.1.41). Genes: proA (B1H20_09960, A0A1V0U8X0)
  L-glutamate 5-semialdehyde + phosphate + NADP(+) = L-glutamyl 5-phosphate + NADPH + H(+) [RHEA:19541]

Sub-pathway: L-proline from L-glutamate 5-semialdehyde
Step 1 of 1: pyrroline-5-carboxylate reductase (EC 1.5.1.2). Genes: proC (B1H20_19995, A0A1V0UDS1)
  L-proline + NAD(+) = (S)-1-pyrroline-5-carboxylate + NADH + 2 H(+) [RHEA:14105]
  L-proline + NADP(+) = (S)-1-pyrroline-5-carboxylate + NADPH + 2 H(+) [RHEA:14109]
Step 1 of 1: pyrroline-5-carboxylate reductase (EC 1.5.1.2). Genes: proC (B1H20_17950, A0A1V0UDB3)
  L-proline + NADP(+) = (S)-1-pyrroline-5-carboxylate + NADPH + 2 H(+) [RHEA:14109]
  L-proline + NAD(+) = (S)-1-pyrroline-5-carboxylate + NADH + 2 H(+) [RHEA:14105]

Not placed at a step:
Other members. Genes: B1H20_22410 (A0A1V0UMY3)
